DTDP-L-rhamnose biosynthesis in Denitromonas halophila

Class: Carbohydrate biosynthesis. Proteins placed by automatic annotation (unreviewed entries).

Member: dTDP-4-dehydrorhamnose 3,5-epimerase (EC 5.1.3.13). Genes: rfbC (FHP91_08015, A0A557QXG2)
  dTDP-4-dehydro-6-deoxy-alpha-D-glucose = dTDP-4-dehydro-beta-L-rhamnose [RHEA:16969]
Member: dTDP-4-dehydrorhamnose reductase (EC 1.1.1.133). Genes: FHP91_13490 (A0A557QN87), rfbD (FHP91_08010, A0A557QXJ4)
  dTDP-beta-L-rhamnose + NADP(+) = dTDP-4-dehydro-beta-L-rhamnose + NADPH + H(+) [RHEA:21796]
